Pathway: Novobiocin biosynthesis - Pseudomyxococcus hansupus
KEGG pathway mym00401
Organism: Pseudomyxococcus hansupus (Prokaryotes > Bacteria > Myxococcota > Pseudomyxococcus)
Derived from the reference map by orthology, which does not show that the pathway is active here.
Only part of this genome's gene assignments is listed here.
Class: Metabolism > Biosynthesis of other secondary metabolites

[Reactions]
  L-Tyrosine <=> 3-(4-Hydroxyphenyl)pyruvate. L-Tyrosine + 2-Oxoglutarate <=> 3-(4-Hydroxyphenyl)pyruvate + L-Glutamate (R00734, EC 2.6.1.1, 2.6.1.9). Catalysed by aspartate aminotransferase: A176_003560, A176_006496; histidinol-phosphate aminotransferase: A176_002672, A176_002870.
  Prephenate => 3-(4-Hydroxyphenyl)pyruvate. Prephenate + NAD+ <=> 3-(4-Hydroxyphenyl)pyruvate + CO2 + NADH + H+ (R01728, EC 1.3.1.12). Catalysed by prephenate dehydrogenase: A176_001064.
